L-rhamnose degradation in Paenibacillus rhizovicinus

Class: Carbohydrate degradation. Proteins placed by automatic annotation (unreviewed entries).

Sub-pathway: glycerone phosphate from L-rhamnose
Step 1 of 3: L-rhamnose isomerase (EC 5.3.1.14). Genes: rhaA (GZH47_25670, A0A6C0P5L6)
  L-rhamnopyranose = L-rhamnulose [RHEA:23160]
